Ribosome 50S subunit in Kushneria marisflavi SW32

Genome GCF_002157205.1 (Gammaproteobacteria); 33 of 33 orthologous groups present.

- RplA, Ribosomal protein L1 (COG0081): B9H00_RS11480 (WP_086900771.1, 230 aa)
- RplB, Ribosomal protein L2 (COG0090): B9H00_RS11545 (WP_086900777.1, 275 aa)
- RplC, Ribosomal protein L3 (COG0087): B9H00_RS11530 (WP_086620794.1, 212 aa)
- RplD, Ribosomal protein L4 (COG0088): B9H00_RS11535 (WP_086900776.1, 202 aa)
- RplE, Ribosomal protein L5 (COG0094): B9H00_RS11590 (WP_086620784.1, 179 aa)
- RplF, Ribosomal protein L6P/L9E (COG0097): B9H00_RS11605 (WP_086900781.1, 176 aa)
- RplI, Ribosomal protein L9 (COG0359): B9H00_RS03125 (WP_086899443.1, 148 aa)
- RplJ, Ribosomal protein L10 (COG0244): B9H00_RS11485 (WP_086900772.1, 168 aa)
- RplK, Ribosomal protein L11 (COG0080): B9H00_RS11475 (WP_086620803.1, 143 aa)
- RplL, Ribosomal protein L7/L12 (COG0222): B9H00_RS11490 (WP_086620801.1, 124 aa)
- RplM, Ribosomal protein L13 (COG0102): B9H00_RS15395 (WP_086623117.1, 142 aa)
- RplN, Ribosomal protein L14 (COG0093): B9H00_RS11580 (WP_086620786.1, 123 aa)
- RplO, Ribosomal protein L15 (COG0200): B9H00_RS11625 (WP_086901840.1, 144 aa)
- RplP, Ribosomal protein L16/L10AE (COG0197): B9H00_RS11565 (WP_086620789.1, 137 aa)
- RplQ, Ribosomal protein L17 (COG0203): B9H00_RS11655 (WP_086900783.1, 128 aa)
- RplR, Ribosomal protein L18 (COG0256): B9H00_RS11610 (WP_086620780.1, 116 aa)
- RplS, Ribosomal protein L19 (COG0335): B9H00_RS12125 (WP_086900859.1, 121 aa)
- RplT, Ribosomal protein L20 (COG0292): B9H00_RS16580 (WP_086622909.1, 116 aa)
- RplU, Ribosomal protein L21 (COG0261): B9H00_RS05310 (WP_086899766.1, 102 aa)
- RplV, Ribosomal protein L22 (COG0091): B9H00_RS11555 (WP_086620791.1, 111 aa)
- RplW, Ribosomal protein L23 (COG0089): B9H00_RS11540 (WP_086620792.1, 98 aa)
- RplX, Ribosomal protein L24 (COG0198): B9H00_RS11585 (WP_086620785.1, 105 aa)
- RplY, Ribosomal protein L25 (general stress protein Ctc) (COG1825): B9H00_RS15075 (WP_086901340.1, 224 aa)
- RpmA, Ribosomal protein L27 (COG0211): B9H00_RS05305 (WP_086621944.1, 85 aa)
- RpmB, Ribosomal protein L28 (COG0227): B9H00_RS12355 (WP_086620665.1, 78 aa)
- RpmC, Ribosomal protein L29 (COG0255): B9H00_RS11570 (WP_086620788.1, 62 aa)
- RpmD, Ribosomal protein L30/L7E (COG1841): B9H00_RS11620 (WP_086620778.1, 61 aa)
- RpmE, Ribosomal protein L31 (COG0254): B9H00_RS11780 (WP_086620751.1, 87 aa)
- RpmF, Ribosomal protein L32 (COG0333): B9H00_RS01000 (WP_086622709.1, 58 aa)
- RpmG, Ribosomal protein L33 (COG0267): B9H00_RS12360 (WP_086620664.1, 51 aa)
- RpmH, Ribosomal protein L34 (COG0230): B9H00_RS09705 (WP_086623304.1, 44 aa)
- RpmI, Ribosomal protein L35 (COG0291): B9H00_RS16575 (WP_086622910.1, 64 aa)
- RpmJ, Ribosomal protein L36 (COG0257): B9H00_RS15615 (WP_086901426.1, 47 aa)
